Regulon: Pbr024765.1 targets
Species: Pyrus bretschneideri
Database: PlantRegMap
Method: promoter scan with the factor's binding motif, no further support

Genes with the motif in their promoter (68):
Pbr000396.1, Pbr011911.1, Pbr042869.1, Pbr001252.1, Pbr011943.1, Pbr012526.1, Pbr008765.1, Pbr012507.1, Pbr010513.1, Pbr006707.1, Pbr012837.1, Pbr027393.1, Pbr034049.1, Pbr021274.1, Pbr040064.2, Pbr037483.1, Pbr014500.1, Pbr042113.1, Pbr030728.1, Pbr009222.1, Pbr041367.1, Pbr006441.1, Pbr033887.2, Pbr009492.1, Pbr003399.1,
Pbr042317.1, Pbr015226.1, Pbr034684.1, Pbr014483.1, Pbr016479.1, Pbr021220.1, Pbr007794.1, Pbr003073.1, Pbr021130.1, Pbr028326.1, Pbr003780.1, Pbr032354.1, Pbr042102.1, Pbr000418.1, Pbr038786.1, Pbr011563.1, Pbr039138.1, Pbr024158.1, Pbr006333.1, Pbr034002.1, Pbr022620.1, Pbr033319.2, Pbr001316.1, Pbr023937.1, Pbr037193.1,
Pbr012490.1, Pbr020951.1, Pbr017264.1, Pbr034005.1, Pbr034369.1, Pbr006782.1, Pbr003784.1, Pbr004467.1, Pbr037802.1, Pbr042043.1, Pbr027112.1, Pbr019486.1, Pbr004332.1, Pbr001115.1, Pbr042786.1, Pbr002657.1, Pbr007280.1, Pbr026162.1
